Lipid metabolism > glycerolipid biosynthesis > phosphatidylethanolamine > lyso-phosphatidylethanolamine acyltransferase (LPEAT)
Lonicera japonica, MapMan bin assignment (PLAZA 5.0)

Identifier: 5.2.4.4
Parent bin: Lipid metabolism > glycerolipid biosynthesis > phosphatidylethanolamine

Genes assigned to this bin (3):
- Lj4A783T77
- Lj4C43T11
- Lj9C575T5
